A KEGG organism pathway
Organism: Danaus plexippus (monarch butterfly) (Eukaryotes > Animals > Insects > Lepidoptera)
Derived from the reference map by orthology, which does not show that the pathway is active here.

## Reactions
(1R,2S)-Naphthalene 1,2-oxide => (1R)-Hydroxy-(2R)-glutathionyl-1,2-dihydronaphthalene. (1R,2S)-Naphthalene 1,2-oxide + Glutathione <=> (1R)-Hydroxy-(2R)-glutathionyl-1,2-dihydronaphthalene (R07002, EC 2.5.1.18). Catalysed by glutathione S-transferase: KGM_200212, KGM_200213, KGM_202622A, KGM_204831, KGM_207576, KGM_207703, KGM_208235, KGM_208312, KGM_209578, KGM_210477, KGM_210488, KGM_213590, KGM_213591, KGM_215101; prostaglandin-H2 D-isomerase / glutathione transferase: KGM_201020, KGM_201021, KGM_201022, KGM_210686, KGM_210687, KGM_214564.
1,2-Dihydronaphthalene-1,2-diol => Naphthalene-1,2-diol. 1,2-Dihydronaphthalene-1,2-diol + NADP+ <=> Naphthalene-1,2-diol + NADPH + H+ (R07015, EC 1.3.1.20). Catalysed by dihydrodiol dehydrogenase / D-xylose 1-dehydrogenase (NADP): KGM_215754, KGM_215781.
(1S,2R)-Naphthalene 1,2-oxide => (1R)-Glutathionyl-(2R)-hydroxy-1,2-dihydronaphthalene. (1S,2R)-Naphthalene 1,2-oxide + Glutathione <=> (1R)-Glutathionyl-(2R)-hydroxy-1,2-dihydronaphthalene (R07003, EC 2.5.1.18). Catalysed by glutathione S-transferase: KGM_200212, KGM_200213, KGM_202622A, KGM_204831, KGM_207576, KGM_207703, KGM_208235, KGM_208312, KGM_209578, KGM_210477, KGM_210488, KGM_213590, KGM_213591, KGM_215101; prostaglandin-H2 D-isomerase / glutathione transferase: KGM_201020, KGM_201021, KGM_201022, KGM_210686, KGM_210687, KGM_214564.
(1S,2R)-Naphthalene 1,2-oxide => (1S)-Hydroxy-(2S)-glutathionyl-1,2-dihydronaphthalene. (1S,2R)-Naphthalene 1,2-oxide + Glutathione <=> (1S)-Hydroxy-(2S)-glutathionyl-1,2-dihydronaphthalene (R07004, EC 2.5.1.18). Catalysed by glutathione S-transferase: KGM_200212, KGM_200213, KGM_202622A, KGM_204831, KGM_207576, KGM_207703, KGM_208235, KGM_208312, KGM_209578, KGM_210477, KGM_210488, KGM_213590, KGM_213591, KGM_215101; prostaglandin-H2 D-isomerase / glutathione transferase: KGM_201020, KGM_201021, KGM_201022, KGM_210686, KGM_210687, KGM_214564.
1-Nitronaphthalene-7,8-oxide => 1-Nitro-7-hydroxy-8-glutathionyl-7,8-dihydronaphthalene. 1-Nitronaphthalene-7,8-oxide + Glutathione <=> 1-Nitro-7-hydroxy-8-glutathionyl-7,8-dihydronaphthalene (R07023, EC 2.5.1.18). Catalysed by glutathione S-transferase: KGM_200212, KGM_200213, KGM_202622A, KGM_204831, KGM_207576, KGM_207703, KGM_208235, KGM_208312, KGM_209578, KGM_210477, KGM_210488, KGM_213590, KGM_213591, KGM_215101; prostaglandin-H2 D-isomerase / glutathione transferase: KGM_201020, KGM_201021, KGM_201022, KGM_210686, KGM_210687, KGM_214564.
1-Nitronaphthalene-7,8-oxide => 1-Nitro-7-glutathionyl-8-hydroxy-7,8-dihydronaphthalene. 1-Nitronaphthalene-7,8-oxide + Glutathione <=> 1-Nitro-7-glutathionyl-8-hydroxy-7,8-dihydronaphthalene (R07024, EC 2.5.1.18). Catalysed by glutathione S-transferase: KGM_200212, KGM_200213, KGM_202622A, KGM_204831, KGM_207576, KGM_207703, KGM_208235, KGM_208312, KGM_209578, KGM_210477, KGM_210488, KGM_213590, KGM_213591, KGM_215101; prostaglandin-H2 D-isomerase / glutathione transferase: KGM_201020, KGM_201021, KGM_201022, KGM_210686, KGM_210687, KGM_214564.
1-Nitronaphthalene-5,6-oxide => 1-Nitro-5-hydroxy-6-glutathionyl-5,6-dihydronaphthalene. 1-Nitronaphthalene-5,6-oxide + Glutathione <=> 1-Nitro-5-hydroxy-6-glutathionyl-5,6-dihydronaphthalene (R07025, EC 2.5.1.18). Catalysed by glutathione S-transferase: KGM_200212, KGM_200213, KGM_202622A, KGM_204831, KGM_207576, KGM_207703, KGM_208235, KGM_208312, KGM_209578, KGM_210477, KGM_210488, KGM_213590, KGM_213591, KGM_215101; prostaglandin-H2 D-isomerase / glutathione transferase: KGM_201020, KGM_201021, KGM_201022, KGM_210686, KGM_210687, KGM_214564.
1-Nitronaphthalene-5,6-oxide => 1-Nitro-5-glutathionyl-6-hydroxy-5,6-dihydronaphthalene. 1-Nitronaphthalene-5,6-oxide + Glutathione <=> 1-Nitro-5-glutathionyl-6-hydroxy-5,6-dihydronaphthalene (R07026, EC 2.5.1.18). Catalysed by glutathione S-transferase: KGM_200212, KGM_200213, KGM_202622A, KGM_204831, KGM_207576, KGM_207703, KGM_208235, KGM_208312, KGM_209578, KGM_210477, KGM_210488, KGM_213590, KGM_213591, KGM_215101; prostaglandin-H2 D-isomerase / glutathione transferase: KGM_201020, KGM_201021, KGM_201022, KGM_210686, KGM_210687, KGM_214564.
Bromobenzene-3,4-oxide => 3,4-Dihydro-3-hydroxy-4-S-glutathionyl bromobenzene. Bromobenzene-3,4-oxide + Glutathione <=> 3,4-Dihydro-3-hydroxy-4-S-glutathionyl bromobenzene (R07069, EC 2.5.1.18). Catalysed by glutathione S-transferase: KGM_200212, KGM_200213, KGM_202622A, KGM_204831, KGM_207576, KGM_207703, KGM_208235, KGM_208312, KGM_209578, KGM_210477, KGM_210488, KGM_213590, KGM_213591, KGM_215101; prostaglandin-H2 D-isomerase / glutathione transferase: KGM_201020, KGM_201021, KGM_201022, KGM_210686, KGM_210687, KGM_214564.
Bromobenzene-2,3-oxide => 2,3-Dihydro-2-S-glutathionyl-3-hydroxy bromobenzene. Bromobenzene-2,3-oxide + Glutathione <=> 2,3-Dihydro-2-S-glutathionyl-3-hydroxy bromobenzene (R07070, EC 2.5.1.18). Catalysed by glutathione S-transferase: KGM_200212, KGM_200213, KGM_202622A, KGM_204831, KGM_207576, KGM_207703, KGM_208235, KGM_208312, KGM_209578, KGM_210477, KGM_210488, KGM_213590, KGM_213591, KGM_215101; prostaglandin-H2 D-isomerase / glutathione transferase: KGM_201020, KGM_201021, KGM_201022, KGM_210686, KGM_210687, KGM_214564.
Benzo[a]pyrene-7,8-dihydrodiol => 7,8-Dihydro-7-hydroxy-8-S-glutathionyl-benzo[a]pyrene. Benzo[a]pyrene-7,8-dihydrodiol + Glutathione <=> 7,8-Dihydro-7-hydroxy-8-S-glutathionyl-benzo[a]pyrene + H2O (R07084, EC 2.5.1.18). Catalysed by glutathione S-transferase: KGM_200212, KGM_200213, KGM_202622A, KGM_204831, KGM_207576, KGM_207703, KGM_208235, KGM_208312, KGM_209578, KGM_210477, KGM_210488, KGM_213590, KGM_213591, KGM_215101; prostaglandin-H2 D-isomerase / glutathione transferase: KGM_201020, KGM_201021, KGM_201022, KGM_210686, KGM_210687, KGM_214564.
Benzo[a]pyrene-4,5-oxide => 4,5-Dihydro-4-hydroxy-5-S-glutathionyl-benzo[a]pyrene. Benzo[a]pyrene-4,5-oxide + Glutathione <=> 4,5-Dihydro-4-hydroxy-5-S-glutathionyl-benzo[a]pyrene (R07083, EC 2.5.1.18). Catalysed by glutathione S-transferase: KGM_200212, KGM_200213, KGM_202622A, KGM_204831, KGM_207576, KGM_207703, KGM_208235, KGM_208312, KGM_209578, KGM_210477, KGM_210488, KGM_213590, KGM_213591, KGM_215101; prostaglandin-H2 D-isomerase / glutathione transferase: KGM_201020, KGM_201021, KGM_201022, KGM_210686, KGM_210687, KGM_214564.
2,2-Dichloroacetaldehyde => S-(2,2-Dichloro-1-hydroxy)ethyl glutathione. 2,2-Dichloroacetaldehyde + Glutathione <=> S-(2,2-Dichloro-1-hydroxy)ethyl glutathione (R07091, EC 2.5.1.18). Catalysed by glutathione S-transferase: KGM_200212, KGM_200213, KGM_202622A, KGM_204831, KGM_207576, KGM_207703, KGM_208235, KGM_208312, KGM_209578, KGM_210477, KGM_210488, KGM_213590, KGM_213591, KGM_215101; prostaglandin-H2 D-isomerase / glutathione transferase: KGM_201020, KGM_201021, KGM_201022, KGM_210686, KGM_210687, KGM_214564.
1,1-Dichloroethylene epoxide => 2-(S-Glutathionyl)acetyl chloride. 1,1-Dichloroethylene epoxide + Glutathione <=> 2-(S-Glutathionyl)acetyl chloride + Hydrochloric acid (R07092, EC 2.5.1.18). Catalysed by glutathione S-transferase: KGM_200212, KGM_200213, KGM_202622A, KGM_204831, KGM_207576, KGM_207703, KGM_208235, KGM_208312, KGM_209578, KGM_210477, KGM_210488, KGM_213590, KGM_213591, KGM_215101; prostaglandin-H2 D-isomerase / glutathione transferase: KGM_201020, KGM_201021, KGM_201022, KGM_210686, KGM_210687, KGM_214564.
2-(S-Glutathionyl)acetyl chloride => 2-(S-Glutathionyl)acetyl glutathione. 2-(S-Glutathionyl)acetyl chloride + Glutathione <=> 2-(S-Glutathionyl)acetyl glutathione + Hydrochloric acid (R07094, EC 2.5.1.18). Catalysed by glutathione S-transferase: KGM_200212, KGM_200213, KGM_202622A, KGM_204831, KGM_207576, KGM_207703, KGM_208235, KGM_208312, KGM_209578, KGM_210477, KGM_210488, KGM_213590, KGM_213591, KGM_215101; prostaglandin-H2 D-isomerase / glutathione transferase: KGM_201020, KGM_201021, KGM_201022, KGM_210686, KGM_210687, KGM_214564.
Chloroacetyl chloride => S-(2-Chloroacetyl)glutathione. Chloroacetyl chloride + Glutathione <=> S-(2-Chloroacetyl)glutathione + Hydrochloric acid (R07093, EC 2.5.1.18). Catalysed by glutathione S-transferase: KGM_200212, KGM_200213, KGM_202622A, KGM_204831, KGM_207576, KGM_207703, KGM_208235, KGM_208312, KGM_209578, KGM_210477, KGM_210488, KGM_213590, KGM_213591, KGM_215101; prostaglandin-H2 D-isomerase / glutathione transferase: KGM_201020, KGM_201021, KGM_201022, KGM_210686, KGM_210687, KGM_214564.
Chloral hydrate => Trichloroethanol. Chloral hydrate + NADH + H+ <=> Trichloroethanol + NAD+ + H2O (R07105, EC 1.1.1.1). Catalysed by S-(hydroxymethyl)glutathione dehydrogenase / alcohol dehydrogenase: KGM_210365.
Trichloroethanol <=> Trichloroethanol glucuronide. Trichloroethanol + UDP-glucuronate <=> Trichloroethanol glucuronide + UDP (R07106, EC 2.4.1.17). Catalysed by glucuronosyltransferase: KGM_200186, KGM_204212, KGM_204213, KGM_205682, KGM_205683, KGM_205722, KGM_205723, KGM_206437, KGM_206438, KGM_206678, KGM_206679, KGM_206680, KGM_207651, KGM_207652, KGM_209527, KGM_209528, KGM_209539, KGM_209772, KGM_209773, KGM_211312, KGM_211314, KGM_211510, KGM_211512, KGM_211520B, KGM_214629, KGM_214684, KGM_214685, KGM_214686A, KGM_214686B.
Trichloroethene => S-(1,2-Dichlorovinyl)glutathione. Trichloroethene + Glutathione <=> S-(1,2-Dichlorovinyl)glutathione + Hydrochloric acid (R07100, EC 2.5.1.18). Catalysed by glutathione S-transferase: KGM_200212, KGM_200213, KGM_202622A, KGM_204831, KGM_207576, KGM_207703, KGM_208235, KGM_208312, KGM_209578, KGM_210477, KGM_210488, KGM_213590, KGM_213591, KGM_215101; prostaglandin-H2 D-isomerase / glutathione transferase: KGM_201020, KGM_201021, KGM_201022, KGM_210686, KGM_210687, KGM_214564.
2-Bromoacetaldehyde => S-(Formylmethyl)glutathione. 2-Bromoacetaldehyde + Glutathione <=> S-(Formylmethyl)glutathione + Hydrobromic acid (R07116, EC 2.5.1.18). Catalysed by glutathione S-transferase: KGM_200212, KGM_200213, KGM_202622A, KGM_204831, KGM_207576, KGM_207703, KGM_208235, KGM_208312, KGM_209578, KGM_210477, KGM_210488, KGM_213590, KGM_213591, KGM_215101; prostaglandin-H2 D-isomerase / glutathione transferase: KGM_201020, KGM_201021, KGM_201022, KGM_210686, KGM_210687, KGM_214564.
1,2-Dibromoethane => Glutathione episulfonium ion. 1,2-Dibromoethane + Glutathione + H+ <=> Glutathione episulfonium ion + 2 Hydrobromic acid (R07113, EC 2.5.1.18). Catalysed by glutathione S-transferase: KGM_200212, KGM_200213, KGM_202622A, KGM_204831, KGM_207576, KGM_207703, KGM_208235, KGM_208312, KGM_209578, KGM_210477, KGM_210488, KGM_213590, KGM_213591, KGM_215101; prostaglandin-H2 D-isomerase / glutathione transferase: KGM_201020, KGM_201021, KGM_201022, KGM_210686, KGM_210687, KGM_214564.
Aflatoxin B1-exo-8,9-epoxide => Aflatoxin B1exo-8,9-epoxide-GSH. Aflatoxin B1-exo-8,9-epoxide + Glutathione <=> Aflatoxin B1exo-8,9-epoxide-GSH (R09409, EC 2.5.1.18). Catalysed by glutathione S-transferase: KGM_200212, KGM_200213, KGM_202622A, KGM_204831, KGM_207576, KGM_207703, KGM_208235, KGM_208312, KGM_209578, KGM_210477, KGM_210488, KGM_213590, KGM_213591, KGM_215101; prostaglandin-H2 D-isomerase / glutathione transferase: KGM_201020, KGM_201021, KGM_201022, KGM_210686, KGM_210687, KGM_214564.
4-(N-Nitrosomethylamino)-1-(3-pyridyl)-1-butanone => 4-(Methylnitrosamino)-1-(3-pyridyl)-1-butanol. 4-(N-Nitrosomethylamino)-1-(3-pyridyl)-1-butanone + NADPH + H+ <=> 4-(Methylnitrosamino)-1-(3-pyridyl)-1-butanol + NADP+ (R09420, EC 1.1.1.184). Catalysed by carbonyl reductase 1: KGM_201906, KGM_201907, KGM_203730, KGM_205942, KGM_211104.
Links 4-(Methylnitrosamino)-1-(3-pyridyl)-1-butanol and 4-(Methylnitrosamino)-1-(3-pyridyl)-1-butanol glucuronide. 4-(Methylnitrosamino)-1-(3-pyridyl)-1-butanol + UDP-glucuronate <=> 4-(Methylnitrosamino)-1-(3-pyridyl)-1-butanol glucuronide + UDP (R09426, EC 2.4.1.17). Catalysed by glucuronosyltransferase: KGM_200186, KGM_204212, KGM_204213, KGM_205682, KGM_205683, KGM_205722, KGM_205723, KGM_206437, KGM_206438, KGM_206678, KGM_206679, KGM_206680, KGM_207651, KGM_207652, KGM_209527, KGM_209528, KGM_209539, KGM_209772, KGM_209773, KGM_211312, KGM_211314, KGM_211510, KGM_211512, KGM_211520B, KGM_214629, KGM_214684, KGM_214685, KGM_214686A, KGM_214686B.
Links 4-(Methylnitrosamino)-1-(3-pyridyl)-1-butanol and NNAL-N-glucuronide. 4-(Methylnitrosamino)-1-(3-pyridyl)-1-butanol + UDP-glucuronate <=> NNAL-N-glucuronide + UDP (R09427, EC 2.4.1.17). Catalysed by glucuronosyltransferase: KGM_200186, KGM_204212, KGM_204213, KGM_205682, KGM_205683, KGM_205722, KGM_205723, KGM_206437, KGM_206438, KGM_206678, KGM_206679, KGM_206680, KGM_207651, KGM_207652, KGM_209527, KGM_209528, KGM_209539, KGM_209772, KGM_209773, KGM_211312, KGM_211314, KGM_211510, KGM_211512, KGM_211520B, KGM_214629, KGM_214684, KGM_214685, KGM_214686A, KGM_214686B.

This pathway is Metabolism of xenobiotics by cytochrome P450 - Danaus plexippus (monarch butterfly).
KEGG pathway dpl00980
Class: Metabolism > Xenobiotics biodegradation and metabolism
